Pentose phosphate pathway in Desulfosalsimonas propionicica

Class: Carbohydrate degradation. Proteins placed by automatic annotation (unreviewed entries).

Sub-pathway: D-glyceraldehyde 3-phosphate and beta-D-fructose 6-phosphate from D-ribose 5-phosphate and D-xylulose 5-phosphate (non-oxidative stage)
Step 2 of 3: transaldolase (EC 2.2.1.2). Genes: tal (HNR65_001096, A0A7W0C7W3)
  D-sedoheptulose 7-phosphate + D-glyceraldehyde 3-phosphate = D-erythrose 4-phosphate + beta-D-fructose 6-phosphate [RHEA:17053]
